# LOC107780479 targets

Organism: Nicotiana tabacum
Source: PlantRegMap

Genes with the motif in their promoter (481):
LOC107823381, LOC107831126, LOC107831308, LOC107801531, LOC107759944, LOC107800515, LOC107827992, LOC107817169, LOC107784012, LOC107778511, LOC107801252, LOC107779503, LOC107791633, LOC107765985, LOC107799313, LOC107781800, LOC107797164, LOC107775017, LOC107830754, LOC107770932, LOC107763251, LOC107758954, LOC107789956, LOC107811999, LOC107791732,
LOC107808994, LOC107777139, LOC107790857, LOC107816559, LOC107793910, LOC107786627, LOC107765940, LOC107810291, LOC107777420, LOC107801287, LOC107788880, LOC107830248, LOC107777063, LOC107827598, LOC107781552, LOC107784688, LOC107814415, LOC107775035, LOC107817494, LOC107800003, LOC107816415, LOC107783092, LOC107804178, LOC107762267, LOC107824824,
LOC107781766, LOC107784242, LOC107810466, LOC107795097, LOC107820094, LOC107792119, LOC107766794, LOC107832358, LOC107778140, LOC107828460, LOC107788731, LOC107762675, LOC107780970, LOC107762990, LOC107794517, LOC107800818, LOC107804209, LOC107789045, LOC107803321, LOC107832244, LOC107818786, LOC107777058, LOC107832081, ndhK, LOC107811558,
LOC107784875, LOC107767729, LOC107819695, LOC107827553, LOC107808522, LOC107777310, LOC107763731, LOC107760339, LOC107794193, LOC107761822, LOC107816284, LOC107790634, LOC107772368, LOC107813179, LOC107781559, LOC107815852, LOC107819592, LOC107762885, LOC107814457, LOC107807071, LOC107825899, LOC107785248, LOC107830767, LOC107792445, LOC107805197,
LOC107761344, LOC107769530, LOC107807675, LOC107802824, LOC107822840, LOC107804333, LOC107821859, LOC107790276, LOC107774098, LOC107811697, LOC107797790, LOC107813422, LOC107806291, LOC107818533, LOC107773009, LOC107828277, LOC107804433, LOC107810800, TRNAT-UGU, LOC107801160, LOC107808999, LOC107789055, LOC107779350, LOC107776519, LOC107772050,
LOC107773898, LOC107785040, LOC107794180, LOC107796900, LOC107787141, LOC107805896, LOC107820458, LOC107809646, LOC107795284, LOC107765725, LOC107824720, LOC107812833, LOC107812701, LOC107809507, LOC107825513, LOC107794817, LOC107776415, LOC107773105, TRNAA-AGC, LOC107769824, LOC107798888, LOC107808468, LOC107799003, LOC107792664, LOC107824973,
LOC107774819, LOC107825905, LOC107811623, LOC107777714, LOC107773492, LOC107782747, LOC107806457, LOC107794133, LOC107831597, LOC107773805, LOC107762235, LOC107780161, LOC107786721, LOC107821435, LOC107792967, LOC107823584, LOC107785416, LOC107794352, LOC107807260, LOC107782930, LOC107818772, LOC107762269, LOC107832261, LOC107762234, LOC107760455,
LOC107801424, LOC107827232, LOC107792507, LOC107790875, LOC107805679, LOC107794890, LOC107774565, LOC107783036, LOC107820215, LOC107797102, LOC107799017, LOC107822856, LOC107762683, LOC107767557, LOC107813578, LOC107785731, LOC107821892, LOC107828583, LOC107824802, LOC107811039, LOC107783210, LOC107824164, LOC107797605, LOC107817933, LOC107771572,
LOC107787052, LOC107785310, LOC107792376, LOC107799789, LOC107786024, LOC107779853, LOC107775153, LOC107810510, LOC107829368, LOC107784623, LOC107775899, LOC107808581, LOC107829723, LOC107792341, LOC107770545, LOC107802163, LOC107805873, LOC107765806, LOC107771225, LOC107759149, LOC107760770, LOC107774368, LOC107765911, LOC107793605, LOC107824958,
LOC107813362, LOC107768095, LOC107789108, LOC107792933, LOC107827577, LOC107825024, LOC107816287, TRNAQ-CUG, LOC107815079, LOC107826971, LOC107775739, LOC107799463, LOC107822306, LOC107766000, LOC107832563, LOC107810661, LOC107779895, LOC107790362, LOC107778229, LOC107761817, LOC107768723, LOC107780886, LOC107765443, LOC107807269, LOC107804308,
LOC107778190, LOC107773037, LOC107769019, LOC107778761, LOC107780240, LOC107801150, LOC107786212, LOC107799462, LOC107802351, LOC107782564, TRNAT-AGU, LOC107762306, LOC107790546, LOC107830835, LOC107823620, LOC107788257, LOC107796019, TRNAD-GUC, LOC107760363, LOC107814313, LOC107770349, LOC107780258, LOC107802294, LOC107790225, LOC107791090,
LOC107829474, LOC107789589, LOC107779989, LOC107778038, LOC107808368, LOC107816349, LOC107794876, LOC107821796, LOC107817477, LOC107778846, LOC107807223, LOC107810067, LOC107771564, LOC107798944, LOC107762231, LOC107788663, LOC107762232, LOC107800735, LOC107764039, LOC107792419, LOC107823467, LOC107827556, LOC107829835, LOC107826031, LOC107794368,
LOC107776236, LOC107794725, LOC107817599, LOC107795340, LOC107759853, LOC107790912, LOC107759071, LOC107794280, LOC107764963, LOC107789203, LOC107827234, LOC107776949, LOC107779131, TRNAR-UCU, LOC107777101, LOC107768434, LOC107766333, LOC107769764, LOC107811476, LOC107767975, LOC107796875, LOC107768328, LOC107794533, LOC107792405, LOC107782955,
LOC107769568, LOC107788580, LOC107799632, LOC107761137, LOC107817314, LOC107830025, LOC107785167, LOC107767328, LOC107815718, LOC107821792, LOC107801094, LOC107799076, LOC107816135, LOC107800258, LOC107821862, LOC107772173, LOC107792541, LOC107792920, LOC107821861, LOC107769073, LOC107775919, LOC107770846, LOC107813831, rpl20, LOC107783970,
LOC107813701, LOC107812485, LOC107782521, LOC107795222, LOC107828127, LOC107811466, LOC107814148, LOC107826416, LOC107792756, LOC107801061, LOC107807392, LOC107761741, LOC107807631, LOC107804180, LOC107789308, LOC107819062, LOC107775097, LOC107786635, LOC107775268, LOC107762505, LOC107772168, LOC107820782, LOC107787966, LOC107815861, TRNAN-GUU,
LOC107774216, LOC107815728, LOC107821472, LOC107808578, LOC107785552, LOC107763785, LOC107813534, LOC107768597, LOC107769712, LOC107761271, LOC107828089, LOC107814700, LOC107795668, LOC107759151, LOC107805498, LOC107790410, LOC107766136, LOC107828917, LOC107810876, LOC107774584, LOC107831997, LOC107799749, LOC107783179, LOC107765227, LOC107765655,
LOC107759732, LOC107822695, LOC107769863, LOC107787510, LOC107798424, LOC107764116, LOC107786574, LOC107770182, LOC107786873, LOC107763448, LOC107818312, LOC107784151, LOC107773316, LOC107795059, LOC107791490, LOC107830256, LOC107795738, LOC107805983, LOC107776826, LOC107813536, LOC107815639, LOC107759784, LOC107774165, LOC107810103, LOC107791563,
LOC107804487, LOC107785660, LOC107768523, LOC107776952, LOC107815040, LOC107783459, LOC107789680, LOC107761984, LOC107810155, LOC107781385, LOC107805525, LOC107815217, LOC107784506, LOC107782238, LOC107809152, LOC107761979, LOC107825125, LOC107767067, LOC107802315, LOC107770533, LOC107779665, LOC107827425, LOC107824039, LOC107798702, LOC107828121,
LOC107828994, LOC107820467, LOC107762720, LOC107768112, LOC107782217, LOC107829601, LOC107766637, LOC107773297, LOC107804519, LOC107809792, LOC107765934, LOC107789052, LOC107805992, LOC107770098, LOC107797183, LOC107765648, LOC107760089, LOC107783085, LOC107814984, LOC107760515, LOC107779705, LOC107796878, LOC107828600, LOC107811087, LOC107796551,
LOC107783696, LOC107778223, LOC107799691, LOC107804709, LOC107817004, LOC107797972
